Glutathione metabolism in Fusarium odoratissimum

Class: Sulfur metabolism. Proteins placed by automatic annotation (unreviewed entries).

Member: glutathione gamma-glutamate hydrolase (EC 3.4.19.13); gamma-glutamyltransferase (EC 2.3.2.2). Genes: FOC4_g10001371 (N1S2D8), FOC4_g10004627 (N1S6T1)
  an S-substituted glutathione + H2O = an S-substituted L-cysteinylglycine + L-glutamate [RHEA:59468]
  an N-terminal (5-L-glutamyl)-[peptide] + an alpha-amino acid = 5-L-glutamyl amino acid + an N-terminal L-alpha-aminoacyl-[peptide] [RHEA:23904]
  glutathione + H2O = L-cysteinylglycine + L-glutamate [RHEA:28807]
